Carbohydrate-active enzymes of one genome, by CAZy family (locus or protein name [GenBank protein]).
Glycoside Hydrolases (GH) in 185 proteins; GlycosylTransferases (GT) in 69 proteins; Polysaccharide Lyases (PL) in 11 proteins; Carbohydrate Esterases (CE) in 15 proteins; Carbohydrate-Binding Modules (CBM) in 31 proteins

GH1 (1): H9L23_17725 [QNN40952.1]
GH2 (15): H9L23_12325 [QNN44809.1]; H9L23_15420 [QNN40533.1]; H9L23_14810 [QNN40417.1]; H9L23_08380 [QNN44076.1]; H9L23_11860 [QNN44722.1]; H9L23_15350 [QNN40519.1]; H9L23_13310 [QNN40137.1]; H9L23_14805 [QNN40416.1]; H9L23_08400 [QNN44080.1]; H9L23_12320 [QNN44808.1]; H9L23_10290 [QNN45045.1]; H9L23_13830 [QNN40234.1]; H9L23_10225 [QNN44419.1]; H9L23_04970 [QNN43456.1]; H9L23_23000 [QNN41930.1]
GH2+CBM57+CBM97 (1): H9L23_10140 [QNN45040.1]
GH2+CBMnc (1): H9L23_08390 [QNN44078.1]
GH3 (6): H9L23_16460 [QNN40720.1]; H9L23_16590 (BglX) [QNN40742.1]; H9L23_16885 [QNN40797.1]; H9L23_19980 [QNN41372.1]; H9L23_12315 [QNN44807.1]; H9L23_06580 [QNN43749.1]
GH5 (1): H9L23_02025 [QNN42910.1]
GH5+CBM6 (1): H9L23_18590 [QNN41110.1]
GH10 (1): H9L23_08385 [QNN44077.1]
GH12 (1): H9L23_12400 [QNN44822.1]
GH13 (4): H9L23_10035 [QNN44385.1]; H9L23_25645 [QNN42416.1]; H9L23_15025 [QNN40457.1]; H9L23_25630 [QNN42413.1]
GH13+GH77 (1): H9L23_08465 (TreY) [QNN44091.1]
GH15 (2): H9L23_05080 [QNN43478.1]; H9L23_07140 [QNN43851.1]
GH16 (4): H9L23_24265 [QNN45168.1]; H9L23_13435 [QNN40160.1]; H9L23_19195 [QNN41223.1]; H9L23_22220 [QNN41785.1]
GH18 (2): H9L23_15850 [QNN40612.1]; H9L23_19185 [QNN41221.1]
GH18+CBM92 (1): H9L23_16010 [QNN40636.1]
GH18+CE4+GT2 (1): H9L23_24700 [QNN42243.1]
GH19 (1): H9L23_04045 [QNN43281.1]
GH20 (5): H9L23_15720 [QNN40586.1]; H9L23_06555 [QNN43744.1]; H9L23_25800 [QNN42444.1]; H9L23_12875 [QNN44908.1]; H9L23_02835 [QNN43058.1]
GH23 (1): H9L23_26000 [QNN42482.1]
GH23+CBM50+CBM50 (1): H9L23_20220 [QNN41417.1]
GH25 (1): H9L23_14125 [QNN40290.1]
GH27 (1): H9L23_04975 [QNN43457.1]
GH28 (6): H9L23_10130 [QNN44403.1]; H9L23_15480 [QNN40543.1]; H9L23_12235 [QNN44791.1]; H9L23_21250 [QNN41603.1]; H9L23_15445 [QNN40538.1]; H9L23_12190 [QNN44782.1]
GH29 (15): H9L23_14675 [QNN40391.1]; H9L23_11875 [QNN44724.1]; H9L23_22990 [QNN41928.1]; H9L23_16870 [QNN40794.1]; H9L23_12410 [QNN44824.1]; H9L23_11555 [QNN44663.1]; H9L23_17905 [QNN40984.1]; H9L23_06330 [QNN43705.1]; H9L23_11865 [QNN44723.1]; H9L23_03850 [QNN43244.1]; H9L23_06550 [QNN43743.1]; H9L23_14615 [QNN45082.1]; H9L23_24835 [QNN45174.1]; H9L23_14625 [QNN40382.1]; H9L23_16890 [QNN40798.1]
GH30 (4): H9L23_06965 [QNN43820.1]; H9L23_08415 [QNN44083.1]; H9L23_18595 [QNN41111.1]; H9L23_16465 [QNN40721.1]
GH31 (4): H9L23_12355 [QNN44814.1]; H9L23_03040 [QNN43097.1]; H9L23_12295 [QNN44803.1]; H9L23_15405 [QNN40530.1]
GH31+CBMnc (1): H9L23_06945 [QNN43816.1]
GH32 (2): H9L23_02100 [QNN42921.1]; H9L23_06855 [QNN43802.1]
GH33 (3): H9L23_05810 [QNN43613.1]; H9L23_12785 [QNN44890.1]; H9L23_10240 [QNN44422.1]
GH35 (3): H9L23_06970 [QNN45012.1]; H9L23_07060 [QNN43836.1]; H9L23_15510 [QNN40549.1]
GH36 (3): H9L23_11920 [QNN45059.1]; H9L23_14700 [QNN40396.1]; H9L23_11925 [QNN44733.1]
GH39 (1): H9L23_15355 [QNN40520.1]
GH43 (8): H9L23_14145 [QNN40294.1]; H9L23_15470 [QNN40542.1]; H9L23_02015 [QNN42908.1]; H9L23_15515 [QNN40550.1]; H9L23_16585 [QNN45101.1]; H9L23_10210 [QNN45041.1]; H9L23_15465 [QNN40541.1]; H9L23_02020 [QNN42909.1]
GH43+CBM91 (3): H9L23_12265 [QNN44797.1]; H9L23_02035 [QNN42911.1]; H9L23_21260 [QNN41605.1]
GH43+GH43 (1): H9L23_15540 [QNN45089.1]
GH51 (4): H9L23_15455 [QNN40540.1]; H9L23_12330 (fragment) [QNN44810.1]; H9L23_12335 [QNN45062.1]; H9L23_15450 [QNN40539.1]
GH53 (1): H9L23_13840 [QNN45077.1]
GH65 (1): H9L23_25640 [QNN42415.1]
GH73+CBM50 (2): H9L23_21810 [QNN41707.1]; H9L23_21805 [QNN41706.1]
GH78 (6): H9L23_13970 [QNN40259.1]; H9L23_10230 [QNN44420.1]; H9L23_10280 [QNN44428.1]; H9L23_12365 [QNN44815.1]; H9L23_10270 [QNN44426.1]; H9L23_12245 [QNN44793.1]
GH88 (3): H9L23_08410 [QNN44082.1]; H9L23_14660 [QNN40388.1]; H9L23_01270 [QNN44959.1]
GH89 (3): H9L23_17030 (fragment) [QNN40821.1]; H9L23_17025 (fragment) [QNN40820.1]; H9L23_12230 [QNN44790.1]
GH92 (9): H9L23_11200 [QNN44596.1]; H9L23_11505 [QNN45058.1]; H9L23_17545 [QNN40921.1]; H9L23_22995 [QNN41929.1]; H9L23_17565 [QNN40925.1]; H9L23_12240 [QNN44792.1]; H9L23_15835 [QNN40609.1]; H9L23_01590 [QNN42835.1]; H9L23_15825 [QNN40607.1]
GH95 (5): H9L23_15140 [QNN40479.1]; H9L23_10135 [QNN44404.1]; H9L23_11205 [QNN44597.1]; H9L23_12280 [QNN44800.1]; H9L23_17915 [QNN40985.1]
GH97 (3): H9L23_16980 [QNN45106.1]; H9L23_11530 [QNN44658.1]; H9L23_15460 [QNN45087.1]
GH105 (3): H9L23_15415 [QNN40532.1]; H9L23_21245 [QNN41602.1]; H9L23_15535 [QNN40553.1]
GH106 (3): H9L23_10330 [QNN44437.1]; H9L23_12300 [QNN44804.1]; H9L23_15395 [QNN40528.1]
GH109 (1): H9L23_07070 [QNN43838.1]
GH115 (1): H9L23_15410 [QNN40531.1]
GH123 (1): H9L23_03840 [QNN43242.1]
GH125 (1): H9L23_11225 [QNN44600.1]
GH127 (2): H9L23_15505 [QNN40548.1]; H9L23_10335 [QNN44438.1]
GH130 (3): H9L23_09790 [QNN44339.1]; H9L23_17610 [QNN40933.1]; H9L23_21415 [QNN41634.1]
GH137 (1): H9L23_10285 [QNN44429.1]
GH138 (1): H9L23_10120 [QNN44401.1]
GH139 (1): H9L23_10345 [QNN45046.1]
GH140 (1): H9L23_10205 [QNN44417.1]
GH141 (1): H9L23_10255 [QNN45044.1]
GH142 (1): H9L23_10125 [QNN44402.1]
GH143 (1): H9L23_10215 [QNN44418.1]
GH144 (2): H9L23_16575 [QNN40740.1]; H9L23_16570 [QNN40739.1]
GH146 (2): H9L23_16565 [QNN40738.1]; H9L23_06885 [QNN43806.1]
GH147 (1): H9L23_13835 [QNN40235.1]
GH154 (2): H9L23_01275 [QNN42777.1]; H9L23_15530 [QNN40552.1]
GH159 (2): H9L23_01995 [QNN44971.1]; H9L23_15345 [QNN40518.1]
GH171 (1): H9L23_15270 [QNN40504.1]
GH177 (1): H9L23_15010 [QNN40454.1]
GHnc (4): H9L23_18320 [QNN41060.1]; H9L23_07025 [QNN43829.1]; H9L23_11850 [QNN44720.1]; H9L23_12310 [QNN44806.1]
GT1 (4): H9L23_22735 (fragment) [QNN41880.1]; H9L23_20615 [QNN41484.1]; H9L23_14870 [QNN40429.1]; H9L23_14865 [QNN40428.1]
GT2 (21): H9L23_09510 [QNN44284.1]; H9L23_26320 [QNN42543.1]; H9L23_20470 [QNN41457.1]; H9L23_09720 [QNN44325.1]; H9L23_02700 [QNN43034.1]; H9L23_07470 [QNN43916.1]; H9L23_02655 [QNN43025.1]; H9L23_24400 [QNN42192.1]; H9L23_04690 [QNN43405.1]; H9L23_12585 [QNN44855.1]; H9L23_00175 [QNN42574.1]; H9L23_02595 [QNN43014.1]; H9L23_07710 [QNN43956.1]; H9L23_02650 [QNN43024.1]; H9L23_04695 [QNN43406.1]; H9L23_19275 [QNN41238.1]; H9L23_23765 [QNN42074.1]; H9L23_12580 [QNN44854.1]; H9L23_02770 [QNN43047.1]; H9L23_24810 [QNN42264.1]; H9L23_12550 [QNN44848.1]
GT4 (14): H9L23_02630 [QNN43020.1]; H9L23_09795 [QNN44340.1]; H9L23_25900 (BshA) [QNN42463.1]; H9L23_24815 [QNN42265.1]; H9L23_02730 [QNN43039.1]; H9L23_02600 [QNN43015.1]; H9L23_02610 [QNN43017.1]; H9L23_09500 [QNN44282.1]; H9L23_23780 [QNN42077.1]; H9L23_20445 [QNN41452.1]; H9L23_02675 [QNN43029.1]; H9L23_24990 [QNN42299.1]; H9L23_03900 [QNN43253.1]; H9L23_02660 [QNN43026.1]
GT5 (2): H9L23_05070 [QNN43476.1]; H9L23_23685 (fragment) [QNN42058.1]
GT8 (1): H9L23_12565 [QNN44851.1]
GT11 (1): H9L23_02705 (fragment) [QNN43035.1]
GT19 (1): H9L23_17590 (LpxB) [QNN40929.1]
GT20 (2): H9L23_07705 [QNN43955.1]; H9L23_05085 [QNN43479.1]
GT26 (1): H9L23_20435 [QNN41450.1]
GT28 (1): H9L23_02880 (MurG) [QNN43067.1]
GT30 (1): H9L23_26360 [QNN45187.1]
GT51 (7): H9L23_21945 [QNN41732.1]; H9L23_07750 [QNN43964.1]; H9L23_08945 [QNN44183.1]; H9L23_08300 (PbpC) [QNN44061.1]; H9L23_07540 [QNN43926.1]; H9L23_19365 [QNN41253.1]; H9L23_03370 (MtgA) [QNN43160.1]
GT119 (2): H9L23_03590 (RodA) [QNN43197.1]; H9L23_02875 [QNN43066.1]
GTnc (10): H9L23_23785 [QNN42078.1]; H9L23_05310 [QNN43522.1]; H9L23_23770 [QNN42075.1]; H9L23_04265 [QNN43324.1]; H9L23_02615 [QNN44977.1]; H9L23_14215 [QNN45080.1]; H9L23_12555 [QNN44849.1]; H9L23_20465 (fragment) [QNN41456.1]; H9L23_12590 [QNN44856.1]; H9L23_02620 [QNN43018.1]
PL1 (2): H9L23_10190 [QNN44414.1]; H9L23_10195 [QNN44415.1]
PL6 (1): H9L23_01485 (fragment) [QNN42816.1]
PL8 (1): H9L23_01265 [QNN42776.1]
PL10 (1): H9L23_21240 (PelA) [QNN41601.1]
PL11 (1): H9L23_15435 [QNN40536.1]
PL12 (1): H9L23_14665 [QNN40389.1]
PL15 (1): H9L23_14595 [QNN40379.1]
PL36 (1): H9L23_01480 [QNN42815.1]
PL38 (1): H9L23_08405 [QNN44081.1]
PL42 (1): H9L23_15545 [QNN45090.1]
CE4 (1): H9L23_17705 (fragment) [QNN40948.1]
CE8 (2): H9L23_21255 [QNN41604.1]; H9L23_21195 [QNN41592.1]
CE9 (1): H9L23_20130 (NagA) [QNN41402.1]
CE12 (4): H9L23_21265 [QNN41606.1]; H9L23_21200 [QNN41593.1]; H9L23_15425 [QNN40534.1]; H9L23_15430 [QNN40535.1]
CE14 (1): H9L23_15580 (Bshb1) [QNN40560.1]
CE19 (1): H9L23_10245 [QNN45043.1]
CE20 (4): H9L23_10340 [QNN44439.1]; H9L23_05815 [QNN43614.1]; H9L23_07175 [QNN43858.1]; H9L23_10220 [QNN45042.1]
CBM6 (1): H9L23_13560 [QNN40182.1]
CBM13 (2): H9L23_25485 [QNN42387.1]; H9L23_01390 [QNN42799.1]
CBM32 (6): H9L23_14780 [QNN40412.1]; H9L23_07065 [QNN43837.1]; H9L23_14710 [QNN40398.1]; H9L23_25540 [QNN42397.1]; H9L23_24315 [QNN42176.1]; H9L23_14715 [QNN40399.1]
CBM32+GH29 (1): H9L23_12275 [QNN44799.1]
CBM48+GH13 (2): H9L23_03045 (GlgB) [QNN43098.1]; H9L23_08460 (TreZ) [QNN44090.1]
CBM50+CBM50+CBM50+CBM50+CBM50 (1): H9L23_07335 [QNN43890.1]
CBM66 (1): H9L23_07180 [QNN43859.1]
CBM103+CBM102 (1): H9L23_24260 [QNN42166.1]
CBMnc (2): H9L23_08220 [QNN44047.1]; H9L23_25580 [QNN42403.1]
CBMnc+CBMnc (1): H9L23_12250 [QNN44794.1]

Together, these records describe Pedobacter roseus KACC 11594.